Organism: Pseudidiomarina taiwanensis. Proteins placed by automatic annotation (unreviewed entries).

Sub-pathway: dTMP from thymine
Step 1 of 2: thymidine phosphorylase (EC 2.4.2.4); pyrimidine-nucleoside phosphorylase (EC 2.4.2.2). Genes: deoA (CWI83_10495, A0A432ZCA0)
  thymidine + phosphate = 2-deoxy-alpha-D-ribose 1-phosphate + thymine [RHEA:16037]

Pathway: dTMP biosynthesis via salvage pathway (pyrimidine metabolism) in Pseudidiomarina taiwanensis.
